NAD(+) biosynthesis in Enteractinococcus coprophilus

Class: Cofactor biosynthesis. Proteins placed by automatic annotation (unreviewed entries).

Sub-pathway: iminoaspartate from L-aspartate (oxidase route)
Step 1 of 1: L-aspartate oxidase (EC 1.4.3.16). Genes: FB556_1730 (A0A543AFA3)
  L-aspartate + O2 = iminosuccinate + H2O2 [RHEA:25876]

Sub-pathway: nicotinate D-ribonucleotide from nicotinate
Step 1 of 1: nicotinate phosphoribosyltransferase (EC 6.3.4.21). Genes: FB556_0999 (A0A543AIE9)
  5-phospho-alpha-D-ribose 1-diphosphate + nicotinate + ATP + H2O = nicotinate beta-D-ribonucleotide + ADP + phosphate + diphosphate [RHEA:36163]

Sub-pathway: quinolinate from iminoaspartate
Step 1 of 1: quinolinate synthase (EC 2.5.1.72). Genes: nadA (FB556_1729, A0A543AFE8)
  iminosuccinate + dihydroxyacetone phosphate = quinolinate + phosphate + 2 H2O + H(+) [RHEA:25888]

Sub-pathway: nicotinate D-ribonucleotide from quinolinate
Step 1 of 1: nicotinate-nucleotide diphosphorylase (carboxylating) (EC 2.4.2.19). Genes: FB556_1731 (A0A543AF97)
  nicotinate beta-D-ribonucleotide + CO2 + diphosphate = quinolinate + 5-phospho-alpha-D-ribose 1-diphosphate + 2 H(+) [RHEA:12733]

Sub-pathway: deamido-NAD(+) from nicotinate D-ribonucleotide
Step 1 of 1: nicotinate-nucleotide adenylyltransferase (EC 2.7.7.18). Genes: nadD (FB556_1188, A0A543AIX4)
  nicotinate beta-D-ribonucleotide + ATP + H(+) = deamido-NAD(+) + diphosphate [RHEA:22860]

Sub-pathway: NAD(+) from deamido-NAD(+) (ammonia route)
Step 1 of 1: NAD(+) synthase (EC 6.3.1.5). Genes: nadE (FB556_2118, A0A543AGD2)
  deamido-NAD(+) + NH4(+) + ATP = AMP + diphosphate + NAD(+) + H(+) [RHEA:21188]
